Terpenoid backbone biosynthesis in Rubrobacter xylanophilus DSM 9941
Subsystem of AGORA2 Rubrobacter xylanophilus DSM 9941, a genome-scale metabolic model of Rubrobacter xylanophilus DSM 9941, version 2.01. It holds 17 reactions and 8 genes.

reaction | equation | compartment | EC | gene rule | PMID
DXPS: 1-deoxy-D-xylulose 5-phosphate synthase | Glyceraldehyde 3-phosphate + H+ + Pyruvate → CO2 + 1-deoxy-D-xylulose 5-phosphate | cytosol | 4.1.3.37 | - | -
DXPRIr: 1-deoxy-D-xylulose reductoisomerase, reversible | 1-deoxy-D-xylulose 5-phosphate + H+ + NADPH ⇌ 2-C-methyl-D-erythritol 4-phosphate + NADP+ | cytosol | 1.1.1.267 | RXYL_RS07150 | -
MEPCT: 2-C-methyl-D-erythritol 4-phosphate cytidylyltransferase | 2-C-methyl-D-erythritol 4-phosphate + CTP + H+ → 4-(cytidine 5-diphospho)-2-C-methyl-D-erythritol + Diphosphate | cytosol | 2.7.7.60 | RXYL_RS10945 | -
CDPMEK: 4-(cytidine 5-diphospho)-2-C-methyl-D-erythritol kinase | 4-(cytidine 5-diphospho)-2-C-methyl-D-erythritol + ATP → 2-phospho-4-(cytidine 5-diphospho)-2-C-methyl-D-erythritol + ADP + H+ | cytosol | 2.7.1.148 | RXYL_RS04490 | -
MECDPS: 2-C-methyl-D-erythritol 2,4-cyclodiphosphate synthase | 2-phospho-4-(cytidine 5-diphospho)-2-C-methyl-D-erythritol → 2-C-methyl-D-erythritol 2,4-cyclodiphosphate + CMP | cytosol | 4.6.1.12 | RXYL_RS10940 | -
MECDPDH2: 2C-methyl-D-erythritol 2,4 cyclodiphosphate dehydratase | 2-C-methyl-D-erythritol 2,4-cyclodiphosphate + NADH → 1-hydroxy-2-methyl-2-(E)-butenyl 4-diphosphate + H2O + NAD+ | cytosol | 1.17.7.1 | RXYL_RS07160 | -
DMPPS: 1-hydroxy-2-methyl-2-(E)-butenyl 4-diphosphate reductase (dmpp) | 1-hydroxy-2-methyl-2-(E)-butenyl 4-diphosphate + H+ + NADH → Dimethylallyl diphosphate + H2O + NAD+ | cytosol | 1.17.1.2 | RXYL_RS11140 | -
DMPPS2r: 4-hydroxy-3-methylbut-2-enyl diphosphate reductase (NADP), reversible | 1-hydroxy-2-methyl-2-(E)-butenyl 4-diphosphate + H+ + NADPH ⇌ Dimethylallyl diphosphate + H2O + NADP+ | cytosol | 1.17.1.2 | RXYL_RS11140 | -
IPDPS: 1-hydroxy-2-methyl-2-(E)-butenyl 4-diphosphate reductase (ipdp) | 1-hydroxy-2-methyl-2-(E)-butenyl 4-diphosphate + H+ + NADH → H2O + Isopentenyl diphosphate + NAD+ | cytosol | 1.17.1.2 | RXYL_RS11140 | -
GGTT: geranylgeranyltranstransferase | 2-trans,6-trans,10-trans-geranylgeranyl diphosphate(3-) + Isopentenyl diphosphate → all-trans-Pentaprenyl diphosphate + Diphosphate | cytosol | 2.5.1.81 | RXYL_RS09895 | -
PPTT: trans-pentaprenyltranstransferase | Isopentenyl diphosphate + all-trans-Pentaprenyl diphosphate → all-trans-Hexaprenyl diphosphate + Diphosphate | cytosol | 2.5.1.90 | RXYL_RS09895 | -
HEXTT: trans-hexaprenyltranstransferase | all-trans-Hexaprenyl diphosphate + Isopentenyl diphosphate → all-trans-Heptaprenyl diphosphate + Diphosphate | cytosol | 2.5.1.30 | RXYL_RS09895 and unknown gene | -
HETT: all-trans-Heptaprenyltransferase | all-trans-Heptaprenyl diphosphate + Isopentenyl diphosphate → all-trans-Octaprenyl diphosphate + Diphosphate | cytosol | 2.5.1.90 | - | -
IPDPS2: isopentenyl-diphosphateNAD(P)+ oxidoreductase | 1-hydroxy-2-methyl-2-(E)-butenyl 4-diphosphate + H+ + NADPH → H2O + Isopentenyl diphosphate + NADP+ | cytosol | 1.17.1.2 | RXYL_RS11140 | -
GGT: geranylgeranyltransferase | 2 2-trans,6-trans,10-trans-geranylgeranyl diphosphate(3-) ⇌ Prephytoene diphosphate + Diphosphate | cytosol | 2.5.1.32 | RXYL_RS04235 | -
PPHTDK: geranylgeranyltransferase | Prephytoene diphosphate ⇌ Phytoene + Diphosphate | cytosol | 2.5.1.32 | RXYL_RS04235 | -
PPHTDT: geranylgeranyltransferase | Prephytoene diphosphate ⇌ 15-cis-Phytoene + Diphosphate | cytosol | 2.5.1.32 | RXYL_RS04235 | -